A KEGG organism pathway
Organism: Cytobacillus gottheilii (Prokaryotes > Bacteria > Bacilli > Cytobacillus)
Projected from a reference pathway through KEGG orthologs, so not all of it need apply to this organism.
Only part of this genome's gene assignments is listed here.

Reactions:
UDP-N-acetyl-alpha-D-glucosamine => UDP-N-acetyl-3-(1-carboxyvinyl)-D-glucosamine. Phosphoenolpyruvate + UDP-N-acetyl-alpha-D-glucosamine <=> UDP-N-acetyl-3-(1-carboxyvinyl)-D-glucosamine + Orthophosphate (R00660, EC 2.5.1.7). Catalysed by UDP-N-acetylglucosamine 1-carboxyvinyltransferase: murA (J1899_20860), J1899_21035.
UDP-N-acetyl-3-(1-carboxyvinyl)-D-glucosamine => UDP-N-acetylmuramate. UDP-N-acetylmuramate + NAD+ <=> UDP-N-acetyl-3-(1-carboxyvinyl)-D-glucosamine + NADH + H+ (R03191, EC 1.3.1.98). Catalysed by UDP-N-acetylmuramate dehydrogenase: murB (J1899_09180).
UDP-N-acetylmuramate => UDP-N-acetylmuramoyl-L-alanine. ATP + UDP-N-acetylmuramate + L-Alanine <=> ADP + Orthophosphate + UDP-N-acetylmuramoyl-L-alanine (R03193, EC 6.3.2.8). Catalysed by UDP-N-acetylmuramate--alanine ligase: J1899_17160.
UDP-N-acetylmuramoyl-L-alanine => UDP-N-acetylmuramoyl-L-alanyl-D-glutamate. ATP + UDP-N-acetylmuramoyl-L-alanine + D-Glutamate <=> ADP + Orthophosphate + UDP-N-acetylmuramoyl-L-alanyl-D-glutamate (R02783, EC 6.3.2.9). Catalysed by UDP-N-acetylmuramoylalanine--D-glutamate ligase: J1899_09165.
UDP-N-acetylmuramoyl-L-alanyl-gamma-D-glutamyl-L-lysine + D-Alanyl-D-alanine => UDPMurNAc(oyl-L-Ala-D-gamma-Glu-L-Lys-D-Ala-D-Ala). ATP + UDP-N-acetylmuramoyl-L-alanyl-gamma-D-glutamyl-L-lysine + D-Alanyl-D-alanine <=> ADP + Orthophosphate + UDPMurNAc(oyl-L-Ala-D-gamma-Glu-L-Lys-D-Ala-D-Ala) (R04573, EC 6.3.2.10). Catalysed by UDP-N-acetylmuramoyl-tripeptide--D-alanyl-D-alanine ligase: J1899_01850.
UDPMurNAc(oyl-L-Ala-D-gamma-Glu-L-Lys-D-Ala-D-Ala) + di-trans,poly-cis-Undecaprenyl phosphate => MurAc(oyl-L-Ala-D-gamma-Glu-L-Lys-D-Ala-D-Ala)-diphospho-undecaprenol. UDPMurNAc(oyl-L-Ala-D-gamma-Glu-L-Lys-D-Ala-D-Ala) + di-trans,poly-cis-Undecaprenyl phosphate <=> UMP + MurAc(oyl-L-Ala-D-gamma-Glu-L-Lys-D-Ala-D-Ala)-diphospho-undecaprenol (R05629, EC 2.7.8.13). Catalysed by phospho-N-acetylmuramoyl-pentapeptide-transferase: J1899_09160.
MurAc(oyl-L-Ala-D-gamma-Glu-L-Lys-D-Ala-D-Ala)-diphospho-undecaprenol => Undecaprenyl-diphospho-N-acetylmuramoyl-(N-acetylglucosamine)-L-alanyl-gamma-D-glutamyl-L-lysyl-D-alanyl-D-alanine. MurAc(oyl-L-Ala-D-gamma-Glu-L-Lys-D-Ala-D-Ala)-diphospho-undecaprenol + UDP-N-acetyl-alpha-D-glucosamine <=> Undecaprenyl-diphospho-N-acetylmuramoyl-(N-acetylglucosamine)-L-alanyl-gamma-D-glutamyl-L-lysyl-D-alanyl-D-alanine + UDP (R05662, EC 2.4.1.227). Catalysed by UDP-N-acetylglucosamine--N-acetylmuramyl-(pentapeptide) pyrophosphoryl-undecaprenol N-acetylglucosamine transferase: murG (J1899_09175).
UDP-N-acetylmuramoyl-L-alanyl-D-glutamate => UDP-N-acetylmuramoyl-L-alanyl-gamma-D-glutamyl-meso-2,6-diaminopimelate. ATP + UDP-N-acetylmuramoyl-L-alanyl-D-glutamate + meso-2,6-Diaminoheptanedioate <=> ADP + Orthophosphate + UDP-N-acetylmuramoyl-L-alanyl-gamma-D-glutamyl-meso-2,6-diaminopimelate (R02788, EC 6.3.2.13). Catalysed by UDP-N-acetylmuramoyl-L-alanyl-D-glutamate--2,6-diaminopimelate ligase: J1899_09150.
UDP-N-acetylmuramoyl-L-alanyl-gamma-D-glutamyl-meso-2,6-diaminopimelate + D-Alanyl-D-alanine => UDP-N-acetylmuramoyl-L-alanyl-D-glutamyl-6-carboxy-L-lysyl-D-alanyl-D-alanine. ATP + UDP-N-acetylmuramoyl-L-alanyl-gamma-D-glutamyl-meso-2,6-diaminopimelate + D-Alanyl-D-alanine <=> ADP + Orthophosphate + UDP-N-acetylmuramoyl-L-alanyl-D-glutamyl-6-carboxy-L-lysyl-D-alanyl-D-alanine (R04617, EC 6.3.2.10). Catalysed by UDP-N-acetylmuramoyl-tripeptide--D-alanyl-D-alanine ligase: J1899_01850.
UDP-N-acetylmuramoyl-L-alanyl-D-glutamyl-6-carboxy-L-lysyl-D-alanyl-D-alanine + di-trans,poly-cis-Undecaprenyl phosphate => Undecaprenyl-diphospho-N-acetylmuramoyl-L-alanyl-D-glutamyl-meso-2,6-diaminopimeloyl-D-alanyl-D-alanine. UDP-N-acetylmuramoyl-L-alanyl-D-glutamyl-6-carboxy-L-lysyl-D-alanyl-D-alanine + di-trans,poly-cis-Undecaprenyl phosphate <=> UMP + Undecaprenyl-diphospho-N-acetylmuramoyl-L-alanyl-D-glutamyl-meso-2,6-diaminopimeloyl-D-alanyl-D-alanine (R05630, EC 2.7.8.13). Catalysed by phospho-N-acetylmuramoyl-pentapeptide-transferase: J1899_09160.
Undecaprenyl-diphospho-N-acetylmuramoyl-L-alanyl-D-glutamyl-meso-2,6-diaminopimeloyl-D-alanyl-D-alanine => Undecaprenyl-diphospho-N-acetylmuramoyl-(N-acetylglucosamine)-L-alanyl-D-glutamyl-meso-2,6-diaminopimeloyl-D-alanyl-D-alanine. Undecaprenyl-diphospho-N-acetylmuramoyl-L-alanyl-D-glutamyl-meso-2,6-diaminopimeloyl-D-alanyl-D-alanine + UDP-N-acetyl-alpha-D-glucosamine <=> Undecaprenyl-diphospho-N-acetylmuramoyl-(N-acetylglucosamine)-L-alanyl-D-glutamyl-meso-2,6-diaminopimeloyl-D-alanyl-D-alanine + UDP (R05032, EC 2.4.1.227). Catalysed by UDP-N-acetylglucosamine--N-acetylmuramyl-(pentapeptide) pyrophosphoryl-undecaprenol N-acetylglucosamine transferase: murG.
UDP-N-acetyl-3-(1-carboxyvinyl)-D-glucosamine => UDP-N-acetylmuramate. UDP-N-acetylmuramate + NADP+ <=> UDP-N-acetyl-3-(1-carboxyvinyl)-D-glucosamine + NADPH + H+ (R03192, EC 1.3.1.98). Catalysed by UDP-N-acetylmuramate dehydrogenase: murB.
D-Alanine <=> D-Alanyl-D-alanine. ATP + 2 D-Alanine <=> ADP + Orthophosphate + D-Alanyl-D-alanine (R01150, EC 6.3.2.4). Catalysed by D-alanine-D-alanine ligase: J1899_01845.
di-trans,poly-cis-Undecaprenol => di-trans,poly-cis-Undecaprenyl phosphate. ATP + di-trans,poly-cis-Undecaprenol <=> ADP + di-trans,poly-cis-Undecaprenyl phosphate (R05626, EC 2.7.1.66). Catalysed by undecaprenol kinase: J1899_15365.
trans,trans-Farnesyl diphosphate => di-trans,poly-cis-Undecaprenyl diphosphate. trans,trans-Farnesyl diphosphate + 8 Isopentenyl diphosphate <=> di-trans,poly-cis-Undecaprenyl diphosphate + 8 Diphosphate (R06447, EC 2.5.1.31). Catalysed by undecaprenyl diphosphate synthase: J1899_09830.
di-trans,poly-cis-Undecaprenyl diphosphate => di-trans,poly-cis-Undecaprenyl phosphate. di-trans,poly-cis-Undecaprenyl diphosphate + H2O <=> di-trans,poly-cis-Undecaprenyl phosphate + Orthophosphate (R05627, EC 3.6.1.27). Catalysed by undecaprenyl-diphosphatase: J1899_07445, J1899_12760, J1899_13320; undecaprenyl-diphosphatase: J1899_03355.

Other genes on the map:
J1899_08945: peptidoglycan glycosyltransferase [K03588; EC 2.4.99.28]
spoVE (J1899_09170): peptidoglycan glycosyltransferase [K03588; EC 2.4.99.28]
J1899_17090: penicillin-binding protein [K03693]
J1899_13980: PBP1A family penicillin-binding protein [K05366; EC 2.4.99.28, 3.4.16.4]
J1899_00080: D-alanyl-D-alanine carboxypeptidase [K07258; EC 3.4.16.4]
J1899_05580: D-alanyl-D-alanine carboxypeptidase [K07258; EC 3.4.16.4]
J1899_12330: D-alanyl-D-alanine carboxypeptidase [K07258; EC 3.4.16.4]
J1899_14425: D-alanyl-D-alanine carboxypeptidase [K07258; EC 3.4.16.4]
J1899_14500: D-alanyl-D-alanine carboxypeptidase [K07258; EC 3.4.16.4]
dacB (J1899_21985): D-alanyl-D-alanine carboxypeptidase/D-alanyl-D-alanine-endopeptidase [K07259; EC 3.4.16.4, 3.4.21.-]
J1899_13405: M15 family metallopeptidase [K07260; EC 3.4.17.14]
J1899_12240: PBP1A family penicillin-binding protein [K12555; EC 2.4.99.28, 3.4.16.4]
J1899_06175: D-alanyl-D-alanine carboxypeptidase family protein [K18866; EC 3.4.13.22, 3.4.17.14]
J1899_21140: PBP1A family penicillin-binding protein [K21464; EC 2.4.99.28, 3.4.16.4]

Name of this pathway: Peptidoglycan biosynthesis - Cytobacillus gottheilii
KEGG pathway cgot00550
Class: Metabolism > Glycan biosynthesis and metabolism

Peptidoglycan is a macromolecule made of long aminosugar strands cross-linked by short peptides. It forms the cell wall in bacteria surrounding the cytoplasmic membrane. The glycan strands are typically comprised of repeating N-acetylglucosamine (GlcNAc) and N-acetylmuramic acid (MurNAc) disaccharides. Each MurNAc is linked to a peptide of three to five amino acid residues. Disaccharide subunits are first assembled on the cytoplasmic side of the bacterial membrane on a polyisoprenoid anchor (lipid I and II). Polymerization of disaccharide subunits by transglycosylases and cross-linking of glycan strands by transpeptidases occur on the other side of the membrane. Bacterial cell wall biosynthesis inhibitors form a major class of antibiotics.
